A KEGG organism pathway
Organism: Aerococcus urinaeequi (Prokaryotes > Bacteria > Bacilli > Aerococcus)
The steps and any description are KEGG's general ones. This genome's genes are matched to them by orthology.

Reaction sequence 1 (genes listed for only part of it):
(1) 3-Phospho-D-glycerate => 3-Phosphonooxypyruvate. 3-Phospho-D-glycerate + NAD+ <=> 3-Phosphonooxypyruvate + NADH + H+ (R01513, EC 1.1.1.95). Catalysed by D-3-phosphoglycerate dehydrogenase / 2-oxoglutarate reductase: APT62_03265.
(2) 3-Phosphonooxypyruvate => O-Phospho-L-serine. O-Phospho-L-serine + 2-Oxoglutarate <=> 3-Phosphonooxypyruvate + L-Glutamate (R04173, EC 2.6.1.52). Catalysed by phosphoserine aminotransferase: APT62_03260.
(3) O-Phospho-L-serine => L-Serine. Reaction R00582. No gene is listed for this step.

Reaction sequence 2 (genes listed for only part of it):
(1) D-Ribulose 5-phosphate + Formaldehyde => D-arabino-Hex-3-ulose 6-phosphate. Reaction R05338. No gene is listed for this step.
(2) D-arabino-Hex-3-ulose 6-phosphate => D-Fructose 6-phosphate. Reaction R05339. No gene is listed for this step.
(3) D-Fructose 6-phosphate => D-Fructose 1,6-bisphosphate. ATP + D-Fructose 6-phosphate <=> ADP + D-Fructose 1,6-bisphosphate (R00756, EC 2.7.1.11). Catalysed by 6-phosphofructokinase 1: APT62_06430.
(4) D-Fructose 1,6-bisphosphate <=> D-Glyceraldehyde 3-phosphate. D-Fructose 1,6-bisphosphate <=> Glycerone phosphate + D-Glyceraldehyde 3-phosphate (R01068, EC 4.1.2.13). Catalysed by fructose-bisphosphate aldolase, class I: APT62_08105; fructose-bisphosphate aldolase, class II: APT62_07060, APT62_07065.

Further reactions:
  Glycine => L-Serine. 5,10-Methylenetetrahydrofolate + Glycine + H2O <=> Tetrahydrofolate + L-Serine (R00945, EC 2.1.2.1). Catalysed by glycine hydroxymethyltransferase: glyA (APT62_04605).
  2-Phospho-D-glycerate <=> Phosphoenolpyruvate. 2-Phospho-D-glycerate <=> Phosphoenolpyruvate + H2O (R00658, EC 4.2.1.11). Catalysed by enolase 1/2/3: eno (APT62_05400).
  Acetate <=> Acetyl phosphate. ATP + Acetate <=> ADP + Acetyl phosphate (R00315, EC 2.7.2.1). Catalysed by acetate kinase: APT62_06045.
  Acetyl phosphate <=> Acetyl-CoA. Acetyl-CoA + Orthophosphate <=> CoA + Acetyl phosphate (R00230, EC 2.3.1.8). Catalysed by phosphate acetyltransferase: eutD (APT62_03830).
  D-Fructose 1,6-bisphosphate => D-Fructose 6-phosphate. D-Fructose 1,6-bisphosphate + H2O <=> D-Fructose 6-phosphate + Orthophosphate (R00762, EC 3.1.3.11). Catalysed by fructose-1,6-bisphosphatase III: APT62_05340.
  L-Serine => 5,10-Methylenetetrahydromethanopterin. L-Serine + 5,6,7,8-Tetrahydromethanopterin <=> 5,10-Methylenetetrahydromethanopterin + Glycine + H2O (R09099, EC 2.1.2.1). Catalysed by glycine hydroxymethyltransferase: glyA.
  2-Phospho-D-glycerate <=> 3-Phospho-D-glycerate (R01518, EC 5.4.2.11, 5.4.2.12). Catalysed by 2,3-bisphosphoglycerate-dependent phosphoglycerate mutase: gpmA (APT62_01955); 2,3-bisphosphoglycerate-independent phosphoglycerate mutase: APT62_05405.
  S-(Hydroxymethyl)glutathione => S-Formylglutathione. S-(Hydroxymethyl)glutathione + NAD+ <=> S-Formylglutathione + NADH + H+ (R06983, EC 1.1.1.284). Catalysed by S-(hydroxymethyl)glutathione dehydrogenase / alcohol dehydrogenase: APT62_01330.
  S-Formylglutathione => Formate. S-Formylglutathione + H2O <=> Formate + Glutathione (R00527, EC 3.1.2.12). Catalysed by S-formylglutathione hydrolase: APT62_01335.

Name of this pathway: Methane metabolism - Aerococcus urinaeequi
KEGG pathway aui00680
Class: Metabolism > Energy metabolism
